Membrane Lipid Metabolism in Alicyclobacillus acidocaldarius subsp acidocaldarius DSM 446
Subsystem of EMBL GEMs Alicyclobacillus acidocaldarius subsp acidocaldarius DSM 446, a genome-scale metabolic model of Alicyclobacillus acidocaldarius subsp acidocaldarius DSM 446. It holds 51 reactions and 25 genes.
The model file names no subsystems; reactions are grouped by the subsystem or pathway that their identifiers have in BiGG, VMH, KEGG or MetaCyc, so a group may be only a fragment of its pathway.

reaction | equation | compartment | EC | gene rule | PMID
Acyl-CoA dehydrogenase (butanoyl-CoA) | Butanoyl-CoA + Flavin adenine dinucleotide oxidized <-> Crotonoyl-CoA + Flavin adenine dinucleotide reduced | cytosol | 1.3.99.3 | WP_012809605.1 or WP_012812058.1 | -
3-hydroxyacyl-CoA dehydratase (3-hydroxybutanoyl-CoA) | (S)-3-Hydroxybutanoyl-CoA <-> Crotonoyl-CoA + H2O | cytosol | 4.2.1.55 | WP_008341543.1 or WP_012809595.1 or WP_012810225.1 or WP_012810620.1 or WP_012811994.1 | -
Acyl-CoA dehydrogenase (hexanoyl-CoA) | Flavin adenine dinucleotide oxidized + Hexanoyl-CoA (n-C6:0CoA) <-> Flavin adenine dinucleotide reduced + Trans-Hex-2-enoyl-CoA | cytosol | 1.3.99.3 | WP_012809605.1 or WP_012812058.1 | -
3-hydroxyacyl-CoA dehydratase (3-hydroxyhexanoyl-CoA) | (S)-3-Hydroxyhexanoyl-CoA <-> H2O + Trans-Hex-2-enoyl-CoA | cytosol | 4.2.1.74 | WP_008341543.1 or WP_012809595.1 or WP_012810225.1 or WP_012810620.1 or WP_012811994.1 | -
Acyl-CoA dehydrogenase (octanoyl-CoA) | Flavin adenine dinucleotide oxidized + Octanoyl-CoA (n-C8:0CoA) <-> Flavin adenine dinucleotide reduced + Trans-Oct-2-enoyl-CoA | cytosol | 1.3.99.3 | WP_012809605.1 or WP_012812058.1 | -
3-hydroxyacyl-CoA dehydratase (3-hydroxyoctanoyl-CoA) | (S)-3-Hydroxyoctanoyl-CoA <-> H2O + Trans-Oct-2-enoyl-CoA | cytosol | 4.2.1.74 | WP_008341543.1 or WP_012809595.1 or WP_012810225.1 or WP_012810620.1 or WP_012811994.1 | -
Acyl-CoA dehydrogenase (dodecanoyl-CoA) | Dodecanoyl-CoA (n-C12:0CoA) + Flavin adenine dinucleotide oxidized -> Trans-Dodec-2-enoyl-CoA + Flavin adenine dinucleotide reduced | cytosol | 1.3.99.3 | WP_012809605.1 or WP_012812058.1 | -
3-hydroxyacyl-CoA dehydratase (3-hydroxydodecanoyl-CoA) | (S)-3-Hydroxydodecanoyl-CoA <-> Trans-Dodec-2-enoyl-CoA + H2O | cytosol | 4.2.1.74 | WP_012809595.1 or WP_012810225.1 or WP_012810620.1 or WP_012811994.1 | -
Acyl-CoA dehydrogenase (tetradecanoyl-CoA) | Flavin adenine dinucleotide oxidized + Tetradecanoyl-CoA (n-C14:0CoA) <-> Flavin adenine dinucleotide reduced + Trans-Tetradec-2-enoyl-CoA | cytosol | 1.3.99.3 | WP_012809605.1 or WP_012812058.1 | -
3-cis-2-trans-enoyl-CoA isomerase | Tetradecenoyl-CoA (n-C14:1CoA) <-> Trans-Tetradec-2-enoyl-CoA | cytosol | 5.3.3.8 | WP_012809595.1 or WP_012810225.1 or WP_012810620.1 or WP_012811666.1 or WP_012811994.1 | -
3-hydroxyacyl-CoA dehydratase (3-hydroxytetradecanoyl-CoA) | (S)-3-Hydroxytetradecanoyl-CoA <-> H2O + Trans-Tetradec-2-enoyl-CoA | cytosol | 4.2.1.74 | WP_008341543.1 or WP_012809595.1 or WP_012810225.1 or WP_012810620.1 or WP_012811994.1 | -
Acyl-CoA dehydrogenase (octadecanoyl-CoA) | Flavin adenine dinucleotide oxidized + Stearoyl-CoA (n-C18:0CoA) <-> Flavin adenine dinucleotide reduced + Trans-Octadec-2-enoyl-CoA | cytosol | - | WP_012809605.1 or WP_012812058.1 | -
3-cis-2-trans-enoyl-CoA isomerase | Octadecenoyl-CoA (n-C18:1CoA) <-> Trans-Octadec-2-enoyl-CoA | cytosol | 5.3.3.8 | WP_012809595.1 or WP_012810225.1 or WP_012810620.1 or WP_012811666.1 or WP_012811994.1 | -
3-hydroxyacyl-CoA dehydratase (3-hydroxyoctadecanoyl-CoA) | (S)-3-Hydroxyoctadecanoyl-CoA <-> H2O + Trans-Octadec-2-enoyl-CoA | cytosol | 4.2.1.134 | WP_012809595.1 or WP_012810225.1 or WP_012810620.1 or WP_012811994.1 | -
3-cis-2-trans-enoyl-CoA isomerase | Hexadecenoyl-CoA (n-C16:1CoA) <-> Trans-Hexadec-2-enoyl-CoA | cytosol | 5.3.3.8 | WP_012809595.1 or WP_012810225.1 or WP_012810620.1 or WP_012811666.1 or WP_012811994.1 | -
Acyl-CoA dehydrogenase (hexadecanoyl-CoA) | Flavin adenine dinucleotide oxidized + Palmitoyl-CoA (n-C16:0CoA) <-> Flavin adenine dinucleotide reduced + Trans-Hexadec-2-enoyl-CoA | cytosol | 1.3.99.3 | WP_012809605.1 or WP_012812058.1 | -
3-hydroxyacyl-CoA dehydratase (3-hydroxyhexadecanoyl-CoA) | (S)-3-Hydroxyhexadecanoyl-CoA <-> H2O + Trans-Hexadec-2-enoyl-CoA | cytosol | 4.2.1.74 | WP_008341543.1 or WP_012809595.1 or WP_012810225.1 or WP_012810620.1 or WP_012811994.1 | -
Acetyl-CoA C-acetyltransferase | 2 Acetyl-CoA <-> Acetoacetyl-CoA + Coenzyme A | cytosol | 2.3.1.9 | WP_012809597.1 or WP_012810213.1 or WP_012811336.1 | -
3-hydroxyacyl-CoA dehydrogenase (acetoacetyl-CoA) | Acetoacetyl-CoA + H+ + Nicotinamide adenine dinucleotide - reduced <-> (S)-3-Hydroxybutanoyl-CoA + Nicotinamide adenine dinucleotide | cytosol | 1.1.1.35 | WP_012810620.1 | -
3-hydroxyacyl-CoA dehydrogenase (acetoacetyl-CoA) | (S)-3-Hydroxybutanoyl-CoA + Nicotinamide adenine dinucleotide -> Acetoacetyl-CoA + H+ + Nicotinamide adenine dinucleotide - reduced | cytosol | 1.1.1.35 | WP_012810620.1 or WP_012810798.1 or WP_012811666.1 | -
3-ketoacyl-CoA thiolase | Acetoacetyl-CoA + Coenzyme A -> 2 Acetyl-CoA | cytosol | 2.3.1.9 | WP_012809597.1 or WP_012810797.1 | -
Acetyl-CoA C-acyltransferase (butanoyl-CoA) (r) | Acetyl-CoA + Butanoyl-CoA <-> 3-Oxohexanoyl-CoA + Coenzyme A | cytosol | 2.3.1.9 | WP_012809597.1 or WP_012810913.1 | -
3-hydroxyacyl-CoA dehydrogenase (3-oxohexanoyl-CoA) | 3-Oxohexanoyl-CoA + H+ + Nicotinamide adenine dinucleotide - reduced <-> (S)-3-Hydroxyhexanoyl-CoA + Nicotinamide adenine dinucleotide | cytosol | 1.1.1.35 | WP_012810620.1 or WP_012810912.1 | -
3-hydroxyacyl-CoA dehydrogenase (3-oxohexanoyl-CoA) | (S)-3-Hydroxyhexanoyl-CoA + Nicotinamide adenine dinucleotide -> 3-Oxohexanoyl-CoA + H+ + Nicotinamide adenine dinucleotide - reduced | cytosol | 1.1.1.35 | WP_012810620.1 or WP_012810798.1 or WP_012811666.1 | -
Acetyl-CoA C-acyltransferase (hexanoyl-CoA) (r) | Acetyl-CoA + Hexanoyl-CoA (n-C6:0CoA) <-> 3-Oxooctanoyl-CoA + Coenzyme A | cytosol | 2.3.1.9 | WP_012809597.1 or WP_012810913.1 | -
3-hydroxyacyl-CoA dehydrogenase (3-oxooctanoyl-CoA) | 3-Oxooctanoyl-CoA + H+ + Nicotinamide adenine dinucleotide - reduced <-> (S)-3-Hydroxyoctanoyl-CoA + Nicotinamide adenine dinucleotide | cytosol | 1.1.1.35 | WP_012810620.1 or WP_012810912.1 | -
3-hydroxyacyl-CoA dehydrogenase (3-oxooctanoyl-CoA) | (S)-3-Hydroxyoctanoyl-CoA + Nicotinamide adenine dinucleotide -> 3-Oxooctanoyl-CoA + H+ + Nicotinamide adenine dinucleotide - reduced | cytosol | 1.1.1.35 | WP_012810620.1 or WP_012810798.1 or WP_012811666.1 | -
Acetyl-CoA C-acyltransferase (octanoyl-CoA) (r) | Acetyl-CoA + Octanoyl-CoA (n-C8:0CoA) <-> 3-Oxodecanoyl-CoA + Coenzyme A | cytosol | 2.3.1.9 | WP_012809597.1 or WP_012810913.1 | -
3-hydroxyacyl-CoA dehydrogenase (3-oxodecanoyl-CoA) | 3-Oxodecanoyl-CoA + H+ + Nicotinamide adenine dinucleotide - reduced <-> (S)-3-Hydroxydecanoyl-CoA + Nicotinamide adenine dinucleotide | cytosol | 1.1.1.35 | WP_012810620.1 or WP_012810912.1 | -
3-hydroxyacyl-CoA dehydratase (3-hydroxydecanoyl-CoA) | (S)-3-Hydroxydecanoyl-CoA <-> Trans-Dec-2-enoyl-CoA + H2O | cytosol | 4.2.1.74 | WP_008341543.1 or WP_012809595.1 or WP_012810225.1 or WP_012810620.1 or WP_012811994.1 | -
Acyl-CoA dehydrogenase (decanoyl-CoA) | Decanoyl-CoA (n-C10:0CoA) + Flavin adenine dinucleotide oxidized <-> Trans-Dec-2-enoyl-CoA + Flavin adenine dinucleotide reduced | cytosol | 1.3.99.3 | WP_012809605.1 or WP_012812058.1 | -
3-hydroxyacyl-CoA dehydrogenase (3-oxodecanoyl-CoA) | (S)-3-Hydroxydecanoyl-CoA + Nicotinamide adenine dinucleotide -> 3-Oxodecanoyl-CoA + H+ + Nicotinamide adenine dinucleotide - reduced | cytosol | 1.1.1.35 | WP_012810620.1 or WP_012810798.1 or WP_012811666.1 | -
Acetyl-CoA C-acyltransferase (dodecanoyl-CoA) (r) | Acetyl-CoA + Dodecanoyl-CoA (n-C12:0CoA) <-> 3-Oxotetradecanoyl-CoA + Coenzyme A | cytosol | 2.3.1.9 | WP_012809597.1 | -
3-hydroxyacyl-CoA dehydrogenase (3-oxotetradecanoyl-CoA) | 3-Oxotetradecanoyl-CoA + H+ + Nicotinamide adenine dinucleotide - reduced <-> (S)-3-Hydroxytetradecanoyl-CoA + Nicotinamide adenine dinucleotide | cytosol | 1.1.1.35 | WP_012810620.1 or WP_012810912.1 | -
3-hydroxyacyl-CoA dehydrogenase (3-oxotetradecanoyl-CoA) | (S)-3-Hydroxytetradecanoyl-CoA + Nicotinamide adenine dinucleotide -> 3-Oxotetradecanoyl-CoA + H+ + Nicotinamide adenine dinucleotide - reduced | cytosol | 1.1.1.35 | WP_012810620.1 or WP_012810798.1 or WP_012811666.1 | -
Acetyl-CoA C-acyltransferase (tetradecanoyl-CoA) (r) | Acetyl-CoA + Tetradecanoyl-CoA (n-C14:0CoA) <-> 3-Oxohexadecanoyl-CoA + Coenzyme A | cytosol | 2.3.1.9 | WP_012809597.1 or WP_012810913.1 | -
3-hydroxyacyl-CoA dehydrogenase (3-oxohexadecanoyl-CoA) | 3-Oxohexadecanoyl-CoA + H+ + Nicotinamide adenine dinucleotide - reduced <-> (S)-3-Hydroxyhexadecanoyl-CoA + Nicotinamide adenine dinucleotide | cytosol | 1.1.1.35 | WP_012810620.1 or WP_012810912.1 | -
3-hydroxyacyl-CoA dehydrogenase (3-oxohexadecanoyl-CoA) | (S)-3-Hydroxyhexadecanoyl-CoA + Nicotinamide adenine dinucleotide -> 3-Oxohexadecanoyl-CoA + H+ + Nicotinamide adenine dinucleotide - reduced | cytosol | 1.1.1.35 | WP_012810620.1 or WP_012810798.1 or WP_012811666.1 | -
Acetyl-CoA acyltransferase (hexadecanoyl-CoA), (r) | 3-Oxooctadecanoyl-CoA + Coenzyme A <-> Acetyl-CoA + Palmitoyl-CoA (n-C16:0CoA) | cytosol | - | WP_012809597.1 | -
Acetyl-CoA carboxylase | Acetyl-CoA + ATP + Bicarbonate -> ADP + H+ + Malonyl-CoA + Phosphate | cytosol | 6.4.1.2 | (WP_012811088.1 and WP_012811089.1 and WP_012811604.1 and WP_012811605.1) or (WP_012810970.1 and WP_012811088.1 and WP_012811089.1 and WP_012811604.1 and WP_012811605.1) | -
Malonyl-CoA-ACP transacylase | Acyl carrier protein + Malonyl-CoA <-> Coenzyme A + Malonyl-[acyl-carrier protein] | cytosol | 2.3.1.86 | - | -
Beta-ketoacyl-ACP synthase | Acetyl-ACP + H+ + Malonyl-[acyl-carrier protein] -> Acyl carrier protein + Acetoacetyl-ACP + CO2 | cytosol | 2.3.1.86 | WP_012809482.1 or WP_012810703.1 or WP_012811662.1 | -
Acetyl-CoA ACP transacylase | Acyl carrier protein + Acetyl-CoA <-> Acetyl-ACP + Coenzyme A | cytosol | 2.3.1.86 | WP_012809482.1 or WP_012810703.1 or (WP_008337361.1 and WP_012809482.1) | -
Beta-ketoacyl-ACP synthase (2) | Acetyl-CoA + H+ + Malonyl-[acyl-carrier protein] -> Acetoacetyl-ACP + CO2 + Coenzyme A | cytosol | 2.3.1.180 | WP_012809482.1 or WP_012810703.1 | -
3-hydroxy-myristoyl-ACP synthesis | Dodecanoyl-ACP (n-C12:0ACP) + 2 H+ + Malonyl-[acyl-carrier protein] + Nicotinamide adenine dinucleotide phosphate - reduced -> (R)-3-Hydroxytetradecanoyl-[acyl-carrier protein] + Acyl carrier protein + CO2 + Nicotinamide adenine dinucleotide phosphate | cytosol | - | WP_012810583.1 and WP_012811662.1 | -
Malonyl-ACP decarboxylase | H+ + Malonyl-[acyl-carrier protein] -> Acetyl-ACP + CO2 | cytosol | 4.1.1.87 | WP_012809482.1 or WP_012810703.1 | -
Acetyl-CoA C-acyltransferase (decanoyl-CoA) (r) | 3-Oxododecanoyl-CoA + Coenzyme A -> Acetyl-CoA + Decanoyl-CoA (n-C10:0CoA) | cytosol | 2.3.1.9 | WP_012809597.1 | -
3-hydroxyacyl-CoA dehydrogenase (3-oxododecanoyl-CoA) | 3-Oxododecanoyl-CoA + H+ + Nicotinamide adenine dinucleotide - reduced <-> (S)-3-Hydroxydodecanoyl-CoA + Nicotinamide adenine dinucleotide | cytosol | 1.1.1.35 | WP_012810620.1 or WP_012810912.1 | -
3-hydroxyacyl-CoA dehydrogenase (3-oxododecanoyl-CoA) | (S)-3-Hydroxydodecanoyl-CoA + Nicotinamide adenine dinucleotide -> 3-Oxododecanoyl-CoA + H+ + Nicotinamide adenine dinucleotide - reduced | cytosol | 1.1.1.35 | WP_012810620.1 or WP_012810798.1 or WP_012811666.1 | -
3-hydroxyacyl-CoA dehydrogenase (3-oxooctadecanoyl-CoA), peroxisomal | 3-Oxooctadecanoyl-CoA + H+ + Nicotinamide adenine dinucleotide - reduced <-> (S)-3-Hydroxyoctadecanoyl-CoA + Nicotinamide adenine dinucleotide | cytosol | 1.1.1.35 | WP_012810620.1 | -
3-hydroxyacyl-CoA dehydrogenase (3-oxooctadecanoyl-CoA) | (S)-3-Hydroxyoctadecanoyl-CoA + Nicotinamide adenine dinucleotide -> 3-Oxooctadecanoyl-CoA + H+ + Nicotinamide adenine dinucleotide - reduced | cytosol | 1.1.1.35 | WP_012810620.1 or WP_012811666.1 | -

Genes: WP_012809597.1, WP_012810213.1, WP_012811336.1, WP_012810913.1, WP_012811088.1, WP_012811089.1, WP_012811604.1, WP_012811605.1, WP_012810970.1, WP_012809605.1, WP_012812058.1, WP_012809482.1, WP_012810703.1, WP_008337361.1, WP_012809595.1, WP_012810225.1, WP_012810620.1, WP_012811666.1, WP_012811994.1, WP_008341543.1, WP_012810798.1, WP_012810912.1, WP_012811662.1, WP_012810583.1, WP_012810797.1